One subsystem of Pnalgiovense (Penicillium-GEMs), a genome-scale metabolic model of Penicillium nalgiovense: 7 reactions and 15 genes.
The model file names no subsystems; reactions are grouped by the subsystem or pathway that their identifiers have in BiGG, VMH, KEGG or MetaCyc, so a group may be only a fragment of its pathway.

1. no name RXN-13469
   chanoclavine-I aldehyde -> H2O + 6,8-dimethyl-6,7,8,9-tetradehydroergoline  (CCO-CYTOSOL)
   Genes: unknown gene

2. no name ENZRXN-20486
   6,8-dimethyl-6,7,8,9-tetradehydroergoline + NADPH + H+ -> agroclavine + NADP+  (CCO-CYTOSOL)
   Genes: unknown gene

3. argoclavine monooxygenase
   agroclavine + NADPH + H+ + oxygen -> H2O + NADP+ + elymoclavine  (CCO-CYTOSOL)
   Genes: unknown gene

4. no name ENZRXN-20510
   elymoclavine + H+ + oxygen + NADPH -> elymoclavine aldehyde + 2 H2O + NADP+  (CCO-CYTOSOL)
   Genes: PENSP3T00000001024 or PENSP3T00000001803 or PENSP3T00000003468 or PENSP3T00000010563

5. no name ENZRXN-17799
   elymoclavine aldehyde + oxygen + NADPH -> NADP+ + H2O + paspalate  (CCO-CYTOSOL)
   Genes: PENSP3T00000001024 or PENSP3T00000001803 or PENSP3T00000003468 or PENSP3T00000010563

6. paspalate isomerase
   paspalate -> lysergate  (CCO-CYTOSOL)
   Genes: unknown gene

7. no name ENZRXN-17785
   H+ + L-alanine + L-phenylalanine + lysergate + an oxidized electron acceptor + L-proline -> 3 H2O + ergotamine + a reduced electron acceptor  (CCO-CYTOSOL)
   Genes: (PENSP3T00000002492 or PENSP3T00000003764 or PENSP3T00000000214 or PENSP3T00000010349 or PENSP3T00000004231 or PENSP3T00000000406 or PENSP3T00000008185 or PENSP3T00000004278 or PENSP3T00000004152) and (PENSP3T00000004361 or PENSP3T00000010349 or PENSP3T00000011452 or PENSP3T00000004278)

Subsystem: ergotamine biosynthesis